A KEGG organism pathway
Organism: Candidatus Lokiarchaeum ossiferum (Prokaryotes > Archaea > Promethearchaeota > Lokiarchaeum)
Genes are placed on KEGG's reference pathway by orthology. The organism may not use every step.

[Reactions]
L-Tyrosine <=> 3-(4-Hydroxyphenyl)pyruvate. L-Tyrosine + 2-Oxoglutarate <=> 3-(4-Hydroxyphenyl)pyruvate + L-Glutamate (R00734, EC 2.6.1.1, 2.6.1.9). Catalysed by aspartate aminotransferase: NEF87_000606; histidinol-phosphate aminotransferase: NEF87_003086.
Prephenate => 3-(4-Hydroxyphenyl)pyruvate. Prephenate + NAD+ <=> 3-(4-Hydroxyphenyl)pyruvate + CO2 + NADH + H+ (R01728, EC 1.3.1.12). Catalysed by prephenate dehydrogenase: NEF87_002110.

Name of this pathway: Novobiocin biosynthesis - Candidatus Lokiarchaeum ossiferum
KEGG pathway lob00401
Class: Metabolism > Biosynthesis of other secondary metabolites
